A KEGG organism pathway
Organism: Vulcanisaeta moutnovskia (Prokaryotes > Archaea > Thermoproteota > Vulcanisaeta)
Derived from the reference map by orthology, which does not show that the pathway is active here.

[Reactions]
* 3-Oxopalmitoyl-CoA <=> Tetradecanoyl-CoA + Acetyl-CoA. Tetradecanoyl-CoA + Acetyl-CoA <=> CoA + 3-Oxopalmitoyl-CoA (R03991, EC 2.3.1.16). Catalysed by acetyl-CoA acyltransferase: VMUT_0646.
* 3-Oxotetradecanoyl-CoA <=> Lauroyl-CoA + Acetyl-CoA. Lauroyl-CoA + Acetyl-CoA <=> CoA + 3-Oxotetradecanoyl-CoA (R03858, EC 2.3.1.16). Catalysed by acetyl-CoA acyltransferase: VMUT_0646.
* 3-Oxododecanoyl-CoA <=> Decanoyl-CoA + Acetyl-CoA. Decanoyl-CoA + Acetyl-CoA <=> CoA + 3-Oxododecanoyl-CoA (R04742, EC 2.3.1.16). Catalysed by acetyl-CoA acyltransferase: VMUT_0646.
* 3-Oxodecanoyl-CoA <=> Octanoyl-CoA + Acetyl-CoA. Octanoyl-CoA + Acetyl-CoA <=> CoA + 3-Oxodecanoyl-CoA (R03778, EC 2.3.1.16). Catalysed by acetyl-CoA acyltransferase: VMUT_0646.
* 3-Oxooctanoyl-CoA <=> Hexanoyl-CoA + Acetyl-CoA. Hexanoyl-CoA + Acetyl-CoA <=> CoA + 3-Oxooctanoyl-CoA (R04747, EC 2.3.1.16). Catalysed by acetyl-CoA acyltransferase: VMUT_0646.
* 3-Oxohexanoyl-CoA <=> Butanoyl-CoA + Acetyl-CoA. Acetyl-CoA + Butanoyl-CoA <=> CoA + 3-Oxohexanoyl-CoA (R01177, EC 2.3.1.16, 2.3.1.9). Catalysed by acetyl-CoA C-acetyltransferase: VMUT_0215, VMUT_0378, VMUT_1227, VMUT_1228, VMUT_1376, VMUT_2294; acetyl-CoA acyltransferase: VMUT_0646.
* Acetoacetyl-CoA <=> Acetyl-CoA. 2 Acetyl-CoA <=> CoA + Acetoacetyl-CoA (R00238, EC 2.3.1.16, 2.3.1.9). Catalysed by acetyl-CoA C-acetyltransferase: VMUT_0215, VMUT_0378, VMUT_1227, VMUT_1228, VMUT_1376, VMUT_2294; acetyl-CoA acyltransferase: VMUT_0646.
* Hexadecanoic acid <=> Palmitoyl-CoA. ATP + Hexadecanoic acid + CoA <=> AMP + Palmitoyl-CoA + Diphosphate (R01280, EC 6.2.1.3). Catalysed by long-chain-fatty-acid---CoA ligase: VMUT_1282.
* Primary alcohol <=> Aldehyde. Primary alcohol + NAD+ <=> Aldehyde + NADH + H+ (R00623, EC 1.1.1.1). Catalysed by alcohol dehydrogenase, propanol-preferring: VMUT_1371.
* Aldehyde <=> Fatty acid. Aldehyde + NAD+ + H2O <=> Fatty acid + NADH + H+ (R00631, EC 1.2.1.3). Catalysed by aldehyde dehydrogenase (NAD+): VMUT_1167.

The pathway described above: Fatty acid degradation - Vulcanisaeta moutnovskia
KEGG pathway vmo00071
Class: Metabolism > Lipid metabolism

[Modules complete in this genome]
* beta-Oxidation, acyl-CoA synthesis (M00086)
